Glycogen biosynthesis in Pontibacter fetidus

Class: Glycan biosynthesis. Proteins placed by automatic annotation (unreviewed entries).

Other members. Genes: glgB (GWO68_05375, A0A6B2H669)
